Coenzyme A biosynthesis in Paenibacillus durus

Class: Cofactor biosynthesis. Proteins placed by automatic annotation (unreviewed entries).

Sub-pathway: CoA from (R)-pantothenate
Step 1 of 5: pantothenate kinase (EC 2.7.1.33). Genes: coaX (PDUR_00315, A0A089HHR6)
  (R)-pantothenate + ATP = (R)-4'-phosphopantothenate + ADP + H(+) [RHEA:16373]
Step 3 of 5: phosphopantothenoylcysteine decarboxylase (EC 4.1.1.36); phosphopantothenate--cysteine ligase (CTP) (EC 6.3.2.5). Genes: coaBC (PDUR_12745, A0A089HQK9)
  N-[(R)-4-phosphopantothenoyl]-L-cysteine + H(+) = (R)-4'-phosphopantetheine + CO2 [RHEA:16793]
  (R)-4'-phosphopantothenate + L-cysteine + CTP = N-[(R)-4-phosphopantothenoyl]-L-cysteine + CMP + diphosphate + H(+) [RHEA:19397]
Step 4 of 5: pantetheine-phosphate adenylyltransferase (EC 2.7.7.3). Genes: coaD (PDUR_13510, A0A089HNY4)
  (R)-4'-phosphopantetheine + ATP + H(+) = 3'-dephospho-CoA + diphosphate [RHEA:19801]
Step 5 of 5: dephospho-CoA kinase (EC 2.7.1.24). Genes: coaE (PDUR_09925, A0A089HNA4)
  3'-dephospho-CoA + ATP = ADP + CoA + H(+) [RHEA:18245]
